Glutamate metabolism in Bacillus ligniniphilus L1
Subsystem of EMBL GEMs Bacillus ligniniphilus L1, a genome-scale metabolic model of Bacillus ligniniphilus L1. It holds 5 reactions and 7 genes.
The model file names no subsystems; reactions are grouped by the subsystem or pathway that their identifiers have in BiGG, VMH, KEGG or MetaCyc, so a group may be only a fragment of its pathway.

reaction | equation | compartment | EC | gene rule | PMID
GLNS: Glutamine synthetase | ATP + L-Glutamate + Ammonium => ADP + L-Glutamine + H+ + Phosphate | cytosol | 6.3.1.2 | WP_017725899.1 or WP_017727415.1 | -
GLUN: Glutaminase | L-Glutamine + H2O => L-Glutamate + Ammonium | cytosol | 6.3.5.5 | WP_017727156.1 | -
GLUDxi: Glutamate dehydrogenase  NAD | L-Glutamate + H2O + Nicotinamide adenine dinucleotide => 2-Oxoglutarate + H+ + Nicotinamide adenine dinucleotide - reduced + Ammonium | cytosol | 1.4.1.4 | WP_017728075.1 | -
GLUDy: Glutamate dehydrogenase (NADP) | L-Glutamate + H2O + Nicotinamide adenine dinucleotide phosphate <=> 2-Oxoglutarate + H+ + Nicotinamide adenine dinucleotide phosphate - reduced + Ammonium | cytosol | 1.4.1.4 | WP_017729115.1 | -
GLUSy: Glutamate synthase (NADPH) | 2-Oxoglutarate + L-Glutamine + H+ + Nicotinamide adenine dinucleotide phosphate - reduced => 2 L-Glutamate + Nicotinamide adenine dinucleotide phosphate | cytosol | 1.4.1.13 | WP_017727955.1 and WP_017727956.1 | -